Efferocytosis - Thiomonas intermedia
KEGG pathway tin04148
Organism: Thiomonas intermedia (Prokaryotes > Bacteria > Betaproteobacteria > Thiomonas)
Derived from the reference map by orthology, which does not show that the pathway is active here.
Class: Cellular Processes > Transport and catabolism

## Genes
* Tint_2180: arginase [K01476; EC 3.5.3.1]
* Tint_2192: ubiquinol-cytochrome c reductase, iron-sulfur subunit [K00411; EC 7.1.1.8]
